Thiamine biosynthesis in Intestinibacillus NTUH-41-i26

Genome GCF_032769475.1 (Clostridia); 9 of 11 orthologous groups present.

- ThiC, 4-amino-2-methyl-5-hydroxymethylpyrimidine (HMP) synthase ThiC (COG0422; EC 4.1.99.17): RX717_RS02910 (WP_107631012.1, 440 aa)
  5-amino-1-(5-phospho-beta-D-ribosyl)imidazole + S-adenosyl-L-methionine = 4-amino-2-methyl-5-(phosphooxymethyl)pyrimidine + CO + 5'-deoxyadenosine + formate + L-methionine + 3 H(+)
- ThiD, Hydroxymethylpyrimidine/phosphomethylpyrimidine kinase (COG0351; EC 2.7.1.49;EC 2.7.4.7): RX717_RS08045 (WP_054325924.1, 261 aa), RX717_RS08325 (WP_316960193.1, 264 aa)
  4-amino-5-hydroxymethyl-2-methylpyrimidine + ATP = 4-amino-2-methyl-5-(phosphooxymethyl)pyrimidine + ADP + H(+); 4-amino-2-methyl-5-(phosphooxymethyl)pyrimidine + ATP = 4-amino-2-methyl-5-(diphosphooxymethyl)pyrimidine + ADP
- ThiS, Sulfur carrier protein ThiS (COG2104): RX717_RS02935 (WP_054326710.1, 64 aa)
- ThiE, Thiamine monophosphate synthase (COG0352; EC 2.5.1.3): RX717_RS04460 (WP_107630887.1, 211 aa)
  (1) 2-[(2R,5Z)-2-carboxy-4-methylthiazol-5(2H)-ylidene]ethyl phosphate + 4-amino-2-methyl-5-(diphosphooxymethyl)pyrimidine + 2 H(+) = thiamine phosphate + CO2 + diphosphate. (2) 2-(2-carboxy-4-methylthiazol-5-yl)ethyl phosphate + 4-amino-2-methyl-5-(diphosphooxymethyl)pyrimidine + 2 H(+) = thiamine phosphate + CO2 + diphosphate. (3) 4-methyl-5-(2-phosphooxyethyl)-thiazole + 4-amino-2-methyl-5-(diphosphooxymethyl)pyrimidine + H(+) = thiamine phosphate + diphosphate
- ThiI, Adenylyl- and sulfurtransferase ThiI (COG0301; EC 2.8.1.4): RX717_RS14770 (WP_054327394.1, 389 aa)
  [ThiI sulfur-carrier protein]-S-sulfanyl-L-cysteine + a uridine in tRNA + 2 reduced [2Fe-2S]-[ferredoxin] + ATP + H(+) = [ThiI sulfur-carrier protein]-L-cysteine + a 4-thiouridine in tRNA + 2 oxidized [2Fe-2S]-[ferredoxin] + AMP + diphosphate
- ThiG, Thiazole synthase ThiGH, ThiG subunit (COG2022; EC 2.8.1.10): RX717_RS02920 (WP_054326707.1, 254 aa)
  [ThiS sulfur-carrier protein]-C-terminal-Gly-aminoethanethioate + 2-iminoacetate + 1-deoxy-D-xylulose 5-phosphate = [ThiS sulfur-carrier protein]-C-terminal Gly-Gly + 2-[(2R,5Z)-2-carboxy-4-methylthiazol-5(2H)-ylidene]ethyl phosphate + 2 H2O + H(+)
- ThiH, 2-iminoacetate synthase ThiH (COG1060; EC 4.1.99.19): RX717_RS02915 (WP_107631011.1, 396 aa)
  L-tyrosine + S-adenosyl-L-methionine + NADPH = 2-iminoacetate + 4-methylphenol + 5'-deoxyadenosine + L-methionine + NADP(+)
- ThiM, Hydroxyethylthiazole kinase (COG2145; EC 2.7.1.50): RX717_RS08315 (WP_242977789.1, 275 aa)
  5-(2-hydroxyethyl)-4-methylthiazole + ATP = 4-methyl-5-(2-phosphooxyethyl)-thiazole + ADP + H(+)
- ThiN, Thiamine pyrophosphokinase (COG1564; EC 2.7.6.2): RX717_RS02700 (WP_054326676.1, 219 aa)
  thiamine + ATP = thiamine diphosphate + AMP + H(+)
Not found in this genome: ThiL (COG0611), ThiR (COG1992)
